Amphetamine addiction - Mustela nigripes (black-footed ferret)
KEGG pathway mnp05031
Organism: Mustela nigripes (black-footed ferret) (Eukaryotes > Animals > Mammals > Carnivora)
Derived from the reference map by orthology, which does not show that the pathway is active here.
Class: Human Diseases > Substance dependence

[Interactions and regulation (reference wiring, genes placed by orthology)]
- Dopamine activates DRD1.
- Amfetamine (INN) inhibits MAOB/132006741 [MAO].
- PRKCA/PRKCB/PRKCG activates SLC6A3.
- SLC6A3 binds STX1A.
- L-Glutamate activates GRIN1 group (GRIN1, GRIN2A, GRIN2B, GRIN2C, GRIN2D, GRIN3A, GRIN3B) and GRIA1 group (GRIA1, GRIA2, GRIA4, 132006667 [GRIA3]).
- Calcium cation binds CALML4 group (CALML4, CALM1, CALML6, CALM3, CALM2, 132015160 [CALM], 132020019 [CALM], 132020856 [CALM]).
- CALML4 group activates CAMK2D group (CAMK2D, CAMK2B, CAMK2G, CAMK2A, CAMK4).
- CAMK2D group activates CREB1 group (CREB1, ATF2, ATF4, CREB3L3, CREB3L2, CREB3, CREB3L4, CREB5, ATF6B, 132009003 [ATF4], 132008271 [CREB3], 132008517 [CREB3]).
- CREB1 group induces expression of 132008062 [PDYN]/132022692 [PDYN], ARC and FOS.
- Amfetamine (INN) activates TH.
- Amfetamine (INN) activates CAMK2B group (CAMK2D, CAMK2B, CAMK2G, CAMK2A).
- CAMK2B group activates SLC6A3.
- DRD1 activates 132022063 [GNAS]/132022064 [GNAS]/132022829 [GNAS].
- 132022063 [GNAS]/132022064 [GNAS]/132022829 [GNAS] activates ADCY5.
- ADCY5 activates 3',5'-Cyclic AMP.
- 3',5'-Cyclic AMP activates PRKACB/PRKACA.
- PRKACB/PRKACA activates GRIA1 group, GRIN1 group and CACNA1C/CACNA1D by phosphorylation.
- PPP1R1B inhibits PPP1CA/PPP1CB/PPP1CC.
- PPP1CA/PPP1CB/PPP1CC inhibits CREB1 group by dephosphorylation.
- CALML4 group activates PPP3CC group (PPP3CC, PPP3CA, PPP3CB, PPP3R2).
- CREB1 group induces expression of FOSB.
- FOSB binds JUN, SIRT1 and HDAC1/HDAC2.
- FOSB represses expression of FOS.
- SIRT1 represses expression of FOS.
- HDAC1/HDAC2 represses expression of FOS.

[Genes]
- 132006741: LOW QUALITY PROTEIN: amine oxidase [flavin-containing] A-like [K00274; EC 1.4.3.4]
- MAOB (132007773): amine oxidase [flavin-containing] B [K00274; EC 1.4.3.4]
- TH (132016827): tyrosine 3-monooxygenase [K00501; EC 1.14.16.2]
- DDC (132016099): aromatic-L-amino-acid decarboxylase isoform X1 [K01593; EC 4.1.1.28, 4.1.1.105]
- CALML4 (131999557): calmodulin-like protein 4 [K02183]
- CALM1 (132000098): calmodulin-1 [K02183]
- CALML6 (132002170): calmodulin-like protein 6 [K02183]
- CALM3 (132005201): calmodulin-3 [K02183]
- 132015160: calmodulin-1-like [K02183]
- 132020019: calmodulin-like protein 3 [K02183]
- 132020856: calmodulin-like [K02183]
- CALM2 (132021617): calmodulin-2 [K02183]
- PRKCA (132003742): protein kinase C alpha type [K02677; EC 2.7.11.13]
- DRD1 (132027843): D(1A) dopamine receptor [K04144]
- PRKACB (132001064): cAMP-dependent protein kinase catalytic subunit beta isoform X1 [K04345; EC 2.7.11.11]
- PRKACA (132011072): cAMP-dependent protein kinase catalytic subunit alpha [K04345; EC 2.7.11.11]
- PPP3CC (131999012): serine/threonine-protein phosphatase 2B catalytic subunit gamma isoform isoform X1 [K04348; EC 3.1.3.16]
- PPP3CA (132001718): protein phosphatase 3 catalytic subunit alpha isoform X1 [K04348; EC 3.1.3.16]
- PPP3CB (132016503): serine/threonine-protein phosphatase 2B catalytic subunit beta isoform isoform X1 [K04348; EC 3.1.3.16]
- 132009003: cyclic AMP-dependent transcription factor ATF-4-like [K04374]
- ATF4 (132019205): cyclic AMP-dependent transcription factor ATF-4 [K04374]
- FOS (132000157): protein c-Fos [K04379]
- JUN (132000935): transcription factor Jun [K04448]
- ATF2 (132013851): cyclic AMP-dependent transcription factor ATF-2 isoform X1 [K04450]
- CAMK2D (132002521): calcium/calmodulin-dependent protein kinase type II subunit delta isoform X1 [K04515; EC 2.7.11.17]
- CAMK2B (132016071): calcium/calmodulin-dependent protein kinase type II subunit beta isoform X1 [K04515; EC 2.7.11.17]
- CAMK2G (132016520): calcium/calmodulin-dependent protein kinase type II subunit gamma isoform X1 [K04515; EC 2.7.11.17]
- CAMK2A (132028323): calcium/calmodulin-dependent protein kinase type II subunit alpha isoform X1 [K04515; EC 2.7.11.17]
- STX1A (132026624): syntaxin 1A [K04560]
- 132022063: LOW QUALITY PROTEIN: guanine nucleotide-binding protein G(s) subunit alpha isoforms XLas-like [K04632]
- 132022064: guanine nucleotide-binding protein G(s) subunit alpha isoform X1 [K04632]
- 132022829: neuroendocrine secretory protein 55 [K04632]
- CACNA1C (132019988): voltage-dependent L-type calcium channel subunit alpha-1C isoform X1 [K04850]
- CACNA1D (132011423): voltage-dependent L-type calcium channel subunit alpha-1D isoform X1 [K04851]
- SLC6A3 (132027708): sodium-dependent dopamine transporter [K05036]
- GRIA1 (132028345): glutamate receptor 1 isoform X1 [K05197]
- GRIA2 (132000814): glutamate receptor 2 isoform X1 [K05198]
- 132006667: glutamate receptor 3 [K05199]
- GRIA4 (132028857): glutamate receptor 4 isoform X1 [K05200]
- GRIN1 (132024208): glutamate receptor ionotropic, NMDA 1 isoform X1 [K05208]
- GRIN2A (132026908): glutamate receptor ionotropic, NMDA 2A [K05209]
- GRIN2B (132020616): glutamate receptor ionotropic, NMDA 2B [K05210]
- GRIN2C (132004461): glutamate receptor ionotropic, NMDA 2C isoform X1 [K05211]
- GRIN2D (132005170): glutamate receptor ionotropic, NMDA 2D [K05212]
- GRIN3A (132024546): glutamate receptor ionotropic, NMDA 3A [K05213]
- GRIN3B (132010691): LOW QUALITY PROTEIN: glutamate receptor ionotropic, NMDA 3B [K05214]
- CAMK4 (132028842): calcium/calmodulin-dependent protein kinase type IV isoform X1 [K05869; EC 2.7.11.17]
- CREB1 (132013496): cyclic AMP-responsive element-binding protein 1 isoform X1 [K05870]
- HDAC1 (132002003): histone deacetylase 1 [K06067; EC 3.5.1.98]
- HDAC2 (132018376): histone deacetylase 2 [K06067; EC 3.5.1.98]
- PPP3R2 (132025071): calcineurin subunit B type 2 [K06268]
- PPP1CA (132017911): serine/threonine-protein phosphatase PP1-alpha catalytic subunit [K06269; EC 3.1.3.16]
- PPP1CB (132021249): serine/threonine-protein phosphatase PP1-beta catalytic subunit [K06269; EC 3.1.3.16]
- PPP1CC (132023151): serine/threonine-protein phosphatase PP1-gamma catalytic subunit [K06269; EC 3.1.3.16]
- ADCY5 (132011863): adenylate cyclase type 5 isoform X1 [K08045; EC 4.6.1.1]
- SLC18A2 (132016810): synaptic vesicular amine transporter [K08155]
- SLC18A1 (132022054): chromaffin granule amine transporter [K08155]
- FOSB (132004933): protein FosB isoform X1 [K09029]
- CREB5 (132015844): cyclic AMP-responsive element-binding protein 5 isoform X1 [K09047]
- 132008271: cyclic AMP-responsive element-binding protein 3-like protein 1 [K09048]
- 132008517: cyclic AMP-responsive element-binding protein 3-like protein 1 [K09048]
- CREB3L3 (132009653): cyclic AMP-responsive element-binding protein 3-like protein 3 isoform X1 [K09048]
- CREB3L2 (132015669): cyclic AMP-responsive element-binding protein 3-like protein 2 isoform X1 [K09048]
- CREB3 (132024618): cyclic AMP-responsive element-binding protein 3 isoform X1 [K09048]
- CREB3L4 (132025947): cyclic AMP-responsive element-binding protein 3-like protein 4 isoform X1 [K09048]
- ATF6B (132017831): LOW QUALITY PROTEIN: cyclic AMP-dependent transcription factor ATF-6 beta [K09049]
- SIRT1 (132016307): NAD-dependent protein deacetylase sirtuin-1 isoform X1 [K11411; EC 2.3.1.286]
- PPP1R1B (132003482): protein phosphatase 1 regulatory subunit 1B isoform X1 [K15494]
- 132008062: proenkephalin-B-like [K15840]
- 132022692: proenkephalin-B-like [K15840]
- ARC (132013302): activity-regulated cytoskeleton-associated protein [K15867]
- PRKCB (132026832): protein kinase C beta type isoform X1 [K19662; EC 2.7.11.13]
- PRKCG (132004993): protein kinase C gamma type [K19663; EC 2.7.11.13]
